Organism: Suillus luteus UH-Slu-Lm8-n1. Proteins placed by automatic annotation (unreviewed entries).

Member: sphingolipid 4-desaturase (EC 1.14.19.17). Genes: CY34DRAFT_807384 (A0A0D0AQD4)
  an N-acylsphinganine + 2 Fe(II)-[cytochrome b5] + O2 + 2 H(+) = an N-acylsphing-4-enine + 2 Fe(III)-[cytochrome b5] + 2 H2O [RHEA:46544]
Other members. Genes: CY34DRAFT_21223 (A0A0D0AC99), CY34DRAFT_71896 (A0A0D0AE02)

Pathway: sphingolipid metabolism (lipid metabolism) in Suillus luteus UH-Slu-Lm8-n1.
